# Carbohydrate metabolism > nucleotide sugar biosynthesis > UDP-L-arabinose biosynthesis > salvage biosynthesis > L-arabinose kinase

Organism: Physcomitrium patens
Source: MapMan bin assignment (MapMan store resource 542)

Genes assigned to this bin (2):
- pp3c6_8620v3.1
- pp3c16_4920v3.1

Identifier: 3.13.7.2.1
Parent bin: Carbohydrate metabolism > nucleotide sugar biosynthesis > UDP-L-arabinose biosynthesis > salvage biosynthesis
